beta-Alanine metabolism - Pseudomonas corrugata
KEGG pathway pcg00410
Organism: Pseudomonas corrugata (Prokaryotes > Bacteria > other Gammaproteobacteria > Pseudomonas)
Genes are placed on KEGG's reference pathway by orthology. The organism may not use every step.
Class: Metabolism > Metabolism of other amino acids

Pyrimidine degradation, uracil => beta-alanine, thymine => 3-aminoisobutanoate (module M00046, complete in this genome)
Step 1: Uracil <=> 5,6-Dihydrouracil. 5,6-Dihydrouracil + NAD+ <=> Uracil + NADH + H+ (R00977, EC 1.3.1.1). Catalysed by dihydropyrimidine dehydrogenase (NAD+) subunit PreT: AXG94_04430; dihydropyrimidine dehydrogenase (NAD+) subunit PreA: AXG94_04435.
Step 2: 5,6-Dihydrouracil <=> 3-Ureidopropionate. 5,6-Dihydrouracil + H2O <=> 3-Ureidopropionate (R02269, EC 3.5.2.2). Catalysed by dihydropyrimidinase: AXG94_04425.
Step 3: 3-Ureidopropionate <=> beta-Alanine. 3-Ureidopropionate + H2O <=> beta-Alanine + CO2 + Ammonia (R00905, EC 3.5.1.6). Catalysed by beta-ureidopropionase / N-carbamoyl-L-amino-acid hydrolase: AXG94_04415.
Step 4: New starting compound: Thymine => (R)-5,6-Dihydrothymine. (R)-5,6-Dihydrothymine + NAD+ <=> Thymine + NADH + H+ (R11026, EC 1.3.1.1). Catalysed by dihydropyrimidine dehydrogenase (NAD+) subunit PreT: AXG94_04430; dihydropyrimidine dehydrogenase (NAD+) subunit PreA: AXG94_04435.
Step 5: (R)-5,6-Dihydrothymine => (R)-3-Ureidoisobutyrate. (R)-5,6-Dihydrothymine + H2O <=> (R)-3-Ureidoisobutyrate (R03055, EC 3.5.2.2). Catalysed by dihydropyrimidinase: AXG94_04425.
Step 6: (R)-3-Ureidoisobutyrate => (R)-3-Amino-2-methylpropanoate. (R)-3-Ureidoisobutyrate + H2O <=> (R)-3-Amino-2-methylpropanoate + CO2 + Ammonia (R04666, EC 3.5.1.6). Catalysed by beta-ureidopropionase / N-carbamoyl-L-amino-acid hydrolase: AXG94_04415.

Further reactions
Propanoyl-CoA <=> Propenoyl-CoA. Electron-transferring flavoprotein + Propanoyl-CoA <=> Reduced electron-transferring flavoprotein + Propenoyl-CoA (R04432, EC 1.3.8.1). Catalysed by butyryl-CoA dehydrogenase: AXG94_01760.
Propenoyl-CoA <=> 3-Hydroxypropionyl-CoA. 3-Hydroxypropionyl-CoA <=> Propenoyl-CoA + H2O (R03045, EC 4.2.1.17). Catalysed by enoyl-CoA hydratase: AXG94_01765; 3-hydroxyacyl-CoA dehydrogenase / enoyl-CoA hydratase / 3-hydroxybutyryl-CoA epimerase: AXG94_06910; 3-hydroxyacyl-CoA dehydrogenase / enoyl-CoA hydratase / 3-hydroxybutyryl-CoA epimerase / enoyl-CoA isomerase: fadB (AXG94_24705).
3-Oxopropanoate => Acetyl-CoA. 3-Oxopropanoate + CoA + NAD+ <=> Acetyl-CoA + CO2 + NADH + H+ (R00705, EC 1.2.1.18, 1.2.1.27). Catalysed by malonate-semialdehyde dehydrogenase (acetylating) / methylmalonate-semialdehyde dehydrogenase: AXG94_00175, AXG94_18605, AXG94_18670.
3-Oxopropanoate => Acetyl-CoA. 3-Oxopropanoate + CoA + NADP+ <=> Acetyl-CoA + CO2 + NADPH + H+ (R00706, EC 1.2.1.18). Catalysed by malonate-semialdehyde dehydrogenase (acetylating) / methylmalonate-semialdehyde dehydrogenase: AXG94_00175, AXG94_18605, AXG94_18670.
3-Oxopropanoate <=> beta-Alanine. L-Alanine + 3-Oxopropanoate <=> Pyruvate + beta-Alanine (R00907, EC 2.6.1.18). Catalysed by beta-alanine--pyruvate transaminase: AXG94_18600.
beta-Alanine <=> 3-Oxopropanoate. beta-Alanine + 2-Oxoglutarate <=> 3-Oxopropanoate + L-Glutamate (R00908, EC 2.6.1.19). Catalysed by 4-aminobutyrate aminotransferase: AXG94_01915; 4-aminobutyrate aminotransferase / (S)-3-amino-2-methylpropionate transaminase / 5-aminovalerate transaminase: AXG94_05035.
beta-Alanine => Pantothenate. ATP + (R)-Pantoate + beta-Alanine <=> AMP + Diphosphate + Pantothenate (R02473, EC 6.3.2.1). Catalysed by pantoate--beta-alanine ligase: AXG94_10905.
L-Aspartate => beta-Alanine. L-Aspartate <=> beta-Alanine + CO2 (R00489, EC 4.1.1.11). Catalysed by aspartate 1-decarboxylase: AXG94_10910.
3-Aminopropanal => beta-Alanine. 3-Aminopropanal + NAD+ + H2O <=> beta-Alanine + NADH + H+ (R00904, EC 1.2.1.3). Catalysed by aldehyde dehydrogenase (NAD+): AXG94_01985, AXG94_05130.
4-Aminobutyraldehyde => 4-Aminobutanoate. 4-Aminobutyraldehyde + NAD+ + H2O <=> 4-Aminobutanoate + NADH + H+ (R02549, EC 1.2.1.19, 1.2.1.3). Catalysed by aldehyde dehydrogenase (NAD+): AXG94_01985, AXG94_05130; aminobutyraldehyde dehydrogenase: AXG94_20915, AXG94_20940.

Compounds on the reference map, across all species
Acetyl-CoA; L-Aspartate; Malonyl-CoA; beta-Alanine; Propanoyl-CoA; Uracil; L-Histidine; 3-Oxopropanoate; Spermidine; 4-Aminobutanoate; Malonate; Carnosine; 5,6-Dihydrouracil; 4-Aminobutyraldehyde; Spermine; Propynoate; Pantothenate; Propenoyl-CoA; 1,3-Diaminopropane; 3-Hydroxypropanoate; N-Acetyl-beta-alanine; beta-Alanyl-N(pi)-methyl-L-histidine; beta-Alanyl-CoA; 3-Ureidopropionate; D-4'-Phosphopantothenate; Quinolinate; beta-Alanyl-L-arginine; beta-Alanyl-L-lysine; 3-Aminopropanal; 3-Hydroxypropionyl-CoA; beta-Nitropropanoate; 3-Aminopropiononitrile

Modules complete in this genome
Pyrimidine degradation, uracil => beta-alanine, thymine => 3-aminoisobutanoate (M00046)

Related pathways
Fatty acid biosynthesis; Pyrimidine metabolism; Alanine, aspartate and glutamate metabolism; Arginine and proline metabolism; Cyanoamino acid metabolism; Propanoate metabolism; Pantothenate and CoA biosynthesis
